MapMan bin: Lipid metabolism > glycerolipid biosynthesis > phosphatidylethanolamine > mitochondrial phosphatidylserine decarboxylation pathway > membrane juxtaposition-dependent route > MICOS complex > component Mic10
Species: Actinidia chinensis
Database: MapMan bin assignment (PLAZA 5.0)
Identifier: 5.2.4.3.2.1.2
Parent bin: Lipid metabolism > glycerolipid biosynthesis > phosphatidylethanolamine > mitochondrial phosphatidylserine decarboxylation pathway > membrane juxtaposition-dependent route > MICOS complex

Genes assigned to this bin (2):
- Actinidia03516
- Actinidia29414
